One subsystem of Path2Models BMID000000141930, a genome-scale metabolic model of Pyrenophora teres f. teres (strain 0-1): 6 reactions and 3 genes.
The model assigns no subsystems; reactions are grouped by the KEGG pathway of their KEGG reaction, so a group may be only a fragment of its pathway. Arrows are two-way because the pipeline did not curate directions.

- hydrogen peroxide + 1-methyluric acid <-> 1-methyl-7H-xanthine + H2O + dioxygen in the intracellular. 1-methylxanthine:oxygen oxidoreductase (EC 1.17.3.2), encoded by PTT_04424 or PTT_07497.
- 2 H2O + 1,3,7-trimethyluric acid + dioxygen <-> CO(2) + hydrogen peroxide + 3,6,8-Trimethylallantoin in the intracellular. R07981 (EC 1.7.3.3), encoded by PTT_12595.
- H2O + dioxygen + theobromine <-> hydrogen peroxide + 3,7-dimethyluric acid in the intracellular. 3,7-dimethylxanthine:oxygen oxidoreductase (EC 1.17.3.2), encoded by PTT_04424 or PTT_07497.
- H2O + dioxygen + 7-methylxanthine <-> hydrogen peroxide + 7-methylurate in the intracellular. 7-methylxanthine:oxygen oxidoreductase (EC 1.17.3.2), encoded by PTT_04424 or PTT_07497.
- H2O + dioxygen + 1,7-dimethylxanthine <-> hydrogen peroxide + 1,7-dimethyluric acid in the intracellular. 1,7-dimethylxanthine:oxygen oxidoreductase (EC 1.17.3.2), encoded by PTT_04424 or PTT_07497.
- 1,7-dimethylxanthine <-> 1,7-dimethyluric acid in the intracellular. R07945 (EC 1.14.14.1), encoded by PTT_04424 or PTT_07497.

Subsystem: Caffeine metabolism